Organism: Ezakiella massiliensis Marseille-P2951T, genome GCF_900120165.1 (Tissierellia); 1 of 33 orthologous groups of one pathway present.

- RPL14A, Ribosomal protein L14E/L6E/L27E (COG2163): BQ4440_RS03890 (WP_075574115.1, 96 aa)
Not found in this genome: Rpl7Ae (COG1358), RPP1A (COG2058), RPL13 (COG4352), RPL15A (COG1632), RPL18A (COG1727), RPL19A (COG2147), RPL20A (COG2157), RPL21A (COG2139), RPL24A (COG2075), RPL30E (COG1911), RPL31A (COG2097), Rpl32e (COG1717), RPL34A (COG2174), Rpl35A (COG2451), RPL43A (COG1997), RPL37A (COG2126), RPL39 (COG2167), RPL40A (COG1552), RPL42A (COG1631), RPS3A (COG1890), RPS4A (COG1471), RPS6A (COG2125), RPS8A (COG2007), RPS17A (COG1383), RPS19A (COG2238), RPS24A (COG2004), RPS25 (COG4901), RPS26B (COG4830), RPS27ae (COG1998), RPS27A (COG2051), RPS28A (COG2053), RPS30 (COG4919)

Pathway or system: Archaeal ribosomal proteins.
